Organism: Phyllostachys edulis
Source: MapMan bin assignment (PLAZA 5.0)

Genes assigned to this bin (2):
- PH02Gene36420
- PH02Gene38381

MapMan bin: Cell cycle organisation > cytokinesis > phragmoplast disassembly > NACK-PQR signalling pathway > microtubule-destabilizing kinesin (NACK)
Identifier: 13.4.4.1.1
Parent bin: Cell cycle organisation > cytokinesis > phragmoplast disassembly > NACK-PQR signalling pathway
